Organism: Mus musculus (translated from human by orthology)

Regulation collected from pathway and interaction resources:
Foxp3 (Forkhead box protein P3) regulates transcription of [this gene product] [HTRIdb; PMID 20554955]

Target: Or5m11b
Identifier: A2ATE0